Organism: Afipia broomeae ATCC 49717. Proteins placed by automatic annotation (unreviewed entries).

Member: UDP-glucose 4-epimerase (EC 5.1.3.2). Genes: HMPREF9695_02831 (K8PDJ7)
  UDP-alpha-D-glucose = UDP-alpha-D-galactose [RHEA:22168]

Pathway: galactose metabolism (carbohydrate metabolism) in Afipia broomeae ATCC 49717.
